# LOC103331951 targets

Organism: Prunus mume
Source: PlantRegMap
Method: promoter scan with the factor's binding motif, no further support

Genes with the motif in their promoter (1104):
LOC103320953, LOC103342044, LOC103325959, LOC103334097, LOC103330901, LOC103342311, LOC103333126, LOC107881477, LOC103324060, LOC103319513, LOC103344386, LOC103330371, LOC103324631, LOC103324205, LOC103322102, LOC103326455, LOC103318956, LOC103333508, LOC103344565, LOC103336034, LOC103321659, LOC103319021, LOC103336056, LOC103324895, LOC103319405,
LOC103339890, LOC103323256, LOC103322891, LOC103331921, LOC103341388, LOC103341787, LOC103342315, LOC107880236, LOC103323865, LOC103340895, LOC103339773, LOC103335606, LOC103332037, LOC103335278, LOC103328957, LOC103333576, LOC103340769, LOC103323179, LOC103334767, LOC103319583, LOC103323312, LOC103343409, LOC103340505, LOC103338698, LOC103333434,
LOC103331995, LOC103329900, LOC103320169, LOC103330133, LOC103341374, LOC103335529, LOC103321815, LOC103341381, LOC103335512, LOC103342072, LOC103322602, LOC107881487, LOC103324922, LOC103341932, LOC103343850, LOC103341462, LOC103336061, LOC103323378, LOC103322834, LOC103340668, LOC103320746, LOC103335063, LOC103320372, LOC103335937, LOC103337879,
LOC103321729, LOC103322067, LOC107882063, LOC103333330, LOC103336560, LOC103329388, LOC103321031, LOC103341681, LOC103337161, LOC103325765, LOC103323662, LOC103340553, LOC103332144, LOC103322023, LOC103324914, LOC103332315, LOC103320099, LOC103322633, LOC103341027, LOC103329334, LOC103320420, LOC103337184, LOC103343788, LOC103336692, LOC103318559,
LOC103334337, LOC103319051, LOC103340656, LOC103328138, LOC107881543, LOC103327570, LOC103323101, LOC103336520, LOC103340335, LOC103321182, LOC103324077, LOC103338619, LOC103321263, LOC103336671, LOC103318621, LOC103343431, LOC103323612, LOC103336072, LOC103321179, LOC103321535, LOC103342586, LOC103328820, LOC103332829, LOC103341182, LOC103327444,
LOC103321742, LOC103323905, LOC103327078, LOC103335954, LOC103336508, LOC103334427, LOC103323471, LOC103339302, LOC103322733, LOC103336930, LOC103319838, LOC103322049, LOC103329172, LOC103327229, LOC103336790, LOC103327743, LOC103335928, LOC103342454, LOC103333050, LOC103318706, LOC103331454, LOC103331782, LOC103337013, LOC103323927, LOC103342268,
LOC103329954, LOC103327064, LOC107881622, LOC107881896, LOC103321727, LOC103327147, LOC103324053, LOC103321161, LOC103320764, LOC103320521, LOC103322099, LOC103324023, LOC103332244, LOC103326337, LOC103338676, LOC103338035, LOC103336546, LOC103321933, LOC103331799, LOC103335930, LOC103328181, LOC103336117, TRNAS-AGA, LOC103327933, LOC103336957,
LOC103338217, LOC103321768, LOC103329583, LOC103319091, LOC103339338, LOC107881231, LOC103331021, LOC103332376, LOC103323790, LOC103320519, LOC103336280, LOC103335562, LOC103340908, LOC103329325, LOC103339892, LOC103324634, LOC103330545, LOC103334133, LOC103332146, LOC103330078, LOC103333641, LOC103321266, LOC103319480, LOC103340414, LOC107880952,
LOC103332848, LOC103323636, LOC103344033, LOC103344599, LOC103324430, LOC103342022, LOC103330813, LOC103330252, LOC103318730, LOC103328486, LOC103336738, LOC103342516, LOC103335619, LOC103333455, LOC103334694, LOC107880080, LOC103322518, LOC103330038, LOC103325413, LOC103342342, LOC103322464, LOC103326142, LOC103340588, LOC103330785, LOC103340465,
LOC103330815, LOC103333921, LOC103328813, LOC103343530, LOC103319335, LOC103333758, TRNAF-GAA, LOC103331793, LOC103334095, LOC103328582, LOC103339932, LOC103335244, LOC103324826, LOC103319756, LOC107880708, LOC103329525, LOC103319635, LOC103325851, LOC103324659, LOC103333030, LOC103326246, LOC103339400, LOC103320596, LOC103329853, LOC103342180,
LOC103318884, LOC103338191, TRNAH-GUG, LOC103328168, LOC103324929, LOC103332567, LOC103329788, LOC103327150, LOC103323649, LOC103340087, LOC103338490, LOC103319475, LOC103331136, LOC103327252, LOC103336740, LOC103340795, LOC103332883, LOC103331883, LOC103338786, LOC103337934, LOC103337568, LOC103340759, LOC103333342, LOC103333862, LOC103323946,
LOC103330407, LOC103326974, LOC107880746, LOC103325193, LOC103321870, LOC103329220, LOC103333654, LOC103327431, LOC103326548, LOC103327792, LOC103328737, LOC103328720, LOC103337408, LOC103336435, LOC103335613, LOC107881855, LOC107880344, LOC103342591, LOC103334803, LOC103335362, LOC103332268, LOC103322540, LOC103330490, LOC103340734, LOC107881156,
LOC103323301, LOC103340969, LOC103333145, LOC103338450, LOC103323392, LOC103334083, LOC103324457, LOC103344329, LOC103343423, LOC103323214, LOC103337742, LOC103325484, LOC103333230, LOC103326083, LOC103341302, LOC103330952, LOC103327528, LOC103334206, LOC103320666, LOC103329109, LOC103334857, TRNAS-GCU, LOC103337315, LOC107880392, LOC103322147,
LOC103318877, LOC103327951, LOC103319809, LOC103342020, LOC103329795, LOC103333624, LOC103340883, LOC103323204, LOC103331461, LOC103331753, LOC103332710, LOC107880404, LOC103331517, LOC103338561, LOC103324776, LOC103324295, LOC103330534, LOC103319777, LOC103321183, LOC103335435, LOC103321017, TRNAL-CAA, LOC103329605, LOC103326789, LOC103324403,
LOC103326028, LOC103326277, LOC103337406, LOC103334143, LOC103326955, LOC103334537, LOC103319759, LOC103339336, LOC103327175, LOC103343969, LOC103337143, LOC103326615, LOC103342817, LOC103337105, LOC103328563, LOC103322501, LOC103337931, LOC103320761, LOC103336178, LOC103328604, LOC103328123, LOC103328777, LOC103344277, LOC103333699, LOC103326864,
LOC103326070, LOC103342042, LOC103344201, LOC103324126, LOC103326539, LOC103337596, LOC103342924, LOC103323182, LOC103342612, LOC103330657, LOC103329235, LOC103328974, LOC103323139, LOC103340826, LOC103331951, LOC103344530, LOC103327734, LOC103324057, LOC103330757, LOC103340876, LOC103335634, LOC103320662, LOC103326710, LOC103338068, LOC103334775,
LOC103332250, LOC103341363, LOC103342350, LOC103333409, LOC103336097, LOC103339011, LOC103339271, LOC103332806, LOC103337029, LOC103335936, LOC107880706, LOC103335337, LOC103334884, LOC103329002, LOC103319584, LOC103341570, LOC103320594, LOC103327193, LOC103335988, LOC103331499, LOC103318620, LOC103341958, LOC103330418, LOC103333443, LOC103333207,
LOC103318641, LOC103334325, LOC103334679, LOC103322723, LOC103324103, LOC103328477, LOC103340060, LOC103344151, LOC103330305, LOC103324163, LOC103343199, LOC103330408, LOC103337696, LOC103338221, LOC103332919, LOC103319541, LOC103340902, LOC103323836, LOC103322553, LOC103333254, LOC103338184, LOC103333000, LOC103335405, LOC103340365, LOC103332922,
LOC103321288, LOC103328624, LOC103321001, LOC103334558, LOC103320756, LOC103330833, LOC103340846, LOC103337631, LOC103321543, LOC103336079, LOC103328596, LOC103324422, LOC103335464, LOC103331003, LOC103337410, LOC103343880, LOC107880534, LOC103320027, LOC103343339, LOC103340118, LOC103341221, LOC103341528, LOC103338798, LOC103342690, LOC103326812,
LOC103330446, LOC103328816, LOC103335294, LOC103323380, LOC103340391, LOC103331924, LOC103321180, LOC103325855, LOC103336994, LOC103330218, LOC103335303, LOC103320262, LOC107881713, LOC103325883, LOC103340378, LOC103319278, LOC103342695, LOC103342768, LOC103319302, LOC103320792, LOC103321242, LOC103335174, LOC103322759, LOC103342316, LOC103320766,
LOC103331814, LOC103330650, LOC103344142, LOC103342132, LOC103323778, LOC103321600, LOC103341768, LOC103329727, LOC103324766, LOC103341645, LOC103337578, LOC103321640, LOC103331062, LOC103339044, LOC103322465, LOC103340506, LOC103322453, LOC103323457, LOC103318993, LOC103323672, LOC103340521, LOC103341535, LOC103324907, LOC103320446, LOC103340500,
LOC103324632, LOC103335295, LOC103323069, LOC103320665, LOC103329738, LOC103325754, LOC103341024, LOC103341361, LOC103321100, LOC103339923, LOC103322726, LOC103321861, LOC103323552, LOC103330613, LOC103321602, LOC103342347, LOC103321607, LOC107880738, TRNAV-AAC, LOC103331892, LOC103325204, LOC103322321, LOC103340904, LOC103323621, LOC103325041,
LOC103337752, LOC103338597, LOC103328736, LOC103337743, LOC103335366, LOC103323929, LOC103324434, LOC103328954, LOC103330063, LOC103339952, LOC103323595, LOC103327849, LOC103325240, LOC103324069, LOC103320620, LOC103344626, LOC103330903, LOC103326647, LOC103339423, LOC103332288, LOC103335363, LOC103344031, LOC103326753, LOC103325795, LOC103333512,
LOC103319998, LOC103336563, LOC103338351, LOC103344705, LOC103330007, LOC103327612, LOC103327378, LOC103335915, LOC103338396, LOC103330564, LOC103333324, LOC103325062, LOC103336659, LOC103323333, LOC103327687, LOC103321324, LOC103325488, LOC103321005, LOC103342828, LOC103322085, LOC103321433, LOC103335648, LOC103336825, LOC103333005, LOC103342116,
LOC103334924, LOC107881336, LOC103331916, LOC103323546, LOC103333183, LOC103337586, LOC103330863, LOC103339590, LOC103330591, LOC103324805, LOC103336502, LOC103341013, LOC103343299, LOC103344087, LOC103328862, LOC103340270, LOC103325138, LOC103324981, LOC103327643, LOC103342002, LOC103326471, LOC103325570, LOC103330696, LOC103325680, LOC103327354,
LOC103328484, LOC103341751, LOC103326780, LOC103331186, LOC103330360, LOC103342569, LOC103333004, LOC103330896, LOC103321392, LOC103321341, LOC103329156, LOC103329179, LOC103320136, LOC103327724, LOC103343848, LOC103333888, LOC103339054, LOC103336599, LOC103330074, LOC103339770, LOC103322289, LOC103319318, LOC103325501, LOC103326314, LOC103334146,
LOC107881575, LOC103344517, LOC103320189, LOC103340219, LOC103327702, LOC103336705, LOC103338584, LOC103336249, LOC103320182, LOC103322486, LOC103323704, LOC103336060, LOC103331511, LOC103332854, LOC103342858, LOC107881187, LOC103333930, LOC103326158, LOC103330372, LOC103318708, LOC103318566, LOC103324794, LOC103338816, LOC103322362, LOC103343294,
LOC103320417, LOC103340390, LOC103339969, LOC103325936, LOC103331519, LOC103322698, LOC103323691, LOC103322207, LOC103335134, LOC103332021, LOC103331925, LOC103339691, LOC103342710, LOC103334624, LOC103324416, LOC103331053, LOC103342015, LOC107880977, LOC103330718, LOC107881473, TRNAD-GUC, LOC103325543, LOC103327141, LOC103340724, LOC103320184,
LOC103334119, LOC107880335, LOC103331007, LOC103338799, LOC103330806, LOC103332588, LOC103336488, LOC103332171, LOC103326604, LOC107881436, LOC103324288, LOC103324850, LOC103336401, LOC103340737, LOC103331805, LOC103327582, LOC103342440, LOC103330665, LOC103320026, LOC103331119, LOC103341589, LOC103331999, LOC103338904, LOC103335233, LOC103341762,
LOC103322369, LOC103337051, LOC103340382, LOC103334900, LOC107881984, LOC103333182, LOC103337503, LOC103333768, LOC103334871, LOC103332669, LOC103342863, LOC103334294, LOC103327017, LOC103338057, LOC103323548, LOC103318558, LOC103336741, LOC103318833, LOC103338307, LOC103341300, LOC103322829, LOC103324348, LOC103330103, LOC103336685, LOC103319819,
LOC103328266, LOC103342294, LOC103334826, LOC103338512, LOC103319406, LOC103336012, LOC103342469, LOC103337605, LOC103331895, LOC103333814, LOC103341015, LOC103329192, LOC103333244, LOC103328238, LOC103336929, LOC103319799, LOC103329193, LOC103333568, LOC103337245, LOC103327385, LOC103333544, LOC103335317, LOC103330076, LOC103340964, LOC103326027,
LOC103318575, LOC103329931, LOC103324106, LOC103326783, LOC103330706, LOC103329963, LOC103324978, LOC103324013, LOC103326678, LOC103333078, LOC103327009, LOC103328684, LOC103324645, LOC103328991, LOC103334863, LOC103338887, LOC103319546, LOC103321619, LOC103324923, LOC103335249, LOC103320346, LOC103337683, LOC103332041, LOC103341661, LOC103320466,
LOC103331017, LOC103332932, LOC103324059, LOC103339047, LOC103320347, LOC103323440, LOC103336769, LOC107881364, LOC103342793, LOC103339496, LOC103330357, LOC103333656, LOC103326386, LOC103336231, LOC103336532, LOC103320886, LOC103324860, LOC103343083, LOC103333573, LOC103319729, LOC103329316, LOC103344514, LOC103326174, LOC103322511, LOC103321262,
LOC103329147, LOC103320956, LOC103341187, LOC103326308, LOC103322022, LOC103319633, LOC103341030, LOC103332975, LOC103336483, LOC103330842, LOC107881871, LOC103337298, LOC103336919, TRNAT-UGU, LOC103341176, LOC103338419, LOC103342009, LOC103326686, LOC103335805, LOC103327032, LOC107881687, LOC107880286, LOC103336928, LOC103329304, LOC103337979,
LOC103331429, LOC103328189, LOC103329496, LOC103331945, LOC103320285, LOC103326968, LOC103322644, LOC103324596, LOC103339996, LOC103327301, LOC103332783, LOC103322569, LOC103334819, LOC103322083, LOC103321198, LOC103333566, LOC103327110, LOC103323367, LOC103327678, LOC103320859, LOC103335235, LOC103340015, LOC103326478, LOC103338297, LOC103344208,
LOC103340781, LOC103326146, LOC103327400, LOC103329113, LOC107880249, LOC103323137, LOC103320250, LOC103340404, LOC103333212, LOC103342856, LOC103336713, LOC103320230, LOC103340193, LOC103323924, LOC103328660, LOC103326168, LOC103329976, LOC103325336, LOC103338948, LOC103319113, TRNAK-UUU, LOC103339548, LOC103336993, LOC107881130, LOC103342394,
LOC103334393, LOC103342372, LOC103338149, LOC103333318, LOC103331447, LOC103335992, LOC103324347, LOC103332982, LOC103338332, LOC103321722, LOC103336708, LOC103327909, LOC103320249, LOC103321316, LOC103336980, LOC103330306, LOC103319543, LOC103340027, LOC103324324, LOC103322124, LOC103344716, LOC103327885, LOC103337210, LOC103327820, LOC103318589,
LOC103330900, LOC103344500, LOC103326912, LOC103340524, LOC103322078, LOC103325080, LOC103339114, TRNAA-AGC, LOC103331666, LOC103327519, LOC103324300, LOC103320575, LOC103332124, LOC103319732, LOC103332788, LOC103342505, LOC103335041, LOC103319316, LOC103329529, LOC103343759, LOC103323383, LOC103333676, LOC103331037, LOC103329606, LOC103343611,
LOC103331959, LOC107880871, LOC103332647, LOC103340073, LOC103329696, LOC103335465, LOC103323151, LOC103342196, LOC103325988, LOC103339792, LOC103337181, LOC103327920, LOC103328327, LOC103330146, LOC103332550, LOC107880402, LOC103329087, LOC103320885, LOC103336897, LOC103330804, LOC103334124, LOC103322448, LOC103332038, LOC103322098, LOC103321914,
LOC103333123, LOC103321213, LOC107882014, LOC103330430, LOC103336136, LOC103343734, LOC103324734, LOC103319158, LOC103334333, LOC103332073, LOC103344568, LOC107881025, LOC103342122, LOC103341016, LOC103321551, LOC103326991, LOC103340760, LOC103330505, LOC103335479, LOC103334801, LOC103322173, LOC103331727, LOC103332923, LOC103332031, LOC103322363,
LOC103341529, LOC103321178, LOC103324959, LOC103324658, LOC103319800, LOC103339510, LOC103330240, LOC103343929, LOC103340996, LOC103335929, LOC103322417, LOC103337956, LOC103321612, LOC103328978, LOC103334099, LOC103342420, LOC103329683, LOC103335962, LOC103334171, LOC103337491, LOC103320199, LOC107880521, LOC103328633, LOC107882012, LOC103335144,
LOC103321306, LOC103326274, LOC103332625, LOC103339635, LOC103319589, LOC103336628, LOC103320456, LOC103339420, LOC103338665, LOC103339598, LOC103340604, LOC103344664, LOC103320574, LOC103331114, LOC103337905, LOC103335508, LOC103320484, LOC103337904, LOC103332138, LOC103318928, LOC103328521, LOC103323138, LOC103338347, LOC107880692, LOC107880911,
LOC103342411, LOC103319006, LOC103336052, LOC103329102, LOC103335942, LOC103329155, LOC103327439, LOC103326094, LOC103343295, LOC103339285, LOC103341728, LOC103335373, LOC103319014, LOC103328482, LOC103331214, LOC107881183, LOC103319610, LOC103323708, LOC103336511, LOC103329501, LOC103334382, LOC103335574, LOC103333658, LOC103334296, LOC103330355,
LOC107881099, LOC103342675, LOC107882019, LOC103337906, LOC103337511, LOC103335452, LOC103339587, LOC103325066, LOC103343659, LOC103321662, LOC103339242, LOC103328352, LOC103321844, LOC103323862, LOC103335040, LOC103342017, LOC103341142, LOC103320818, LOC103342632, LOC103333272, LOC103336008, LOC103341125, LOC103343705, LOC103334173, LOC103336230,
LOC103335641, LOC103318551, LOC103322844, LOC103327530
